Organism: Lysinibacter cavernae. Proteins placed by automatic annotation (unreviewed entries).

Member: aconitate hydratase (EC 4.2.1.3). Genes: FHX76_000535 (A0A7X5QZJ3)
  citrate = D-threo-isocitrate [RHEA:10336]
Member: methylisocitrate lyase (EC 4.1.3.30). Genes: FHX76_001493 (A0A7X5R0V3)
  (2S,3R)-3-hydroxybutane-1,2,3-tricarboxylate = pyruvate + succinate [RHEA:16809]
Member: 3-isopropylmalate dehydratase (EC 4.2.1.33). Genes: leuC (FHX76_000241, A0A7X5TSL8)
  (2R,3S)-3-isopropylmalate = (2S)-2-isopropylmalate [RHEA:32287]

Pathway: propanoate degradation (organic acid metabolism) in Lysinibacter cavernae.
